Lysine metabolism in Alistipes onderdonkii ERR1022348
Subsystem of AGORA2 Alistipes onderdonkii ERR1022348, a genome-scale metabolic model of Alistipes onderdonkii ERR1022348, version 2.01. It holds 5 reactions and 4 genes.

1. diaminopimelate epimerase (DAPE), EC 5.1.1.7
   LL-2,6-Diaminoheptanedioate <=> meso-2,6-Diaminoheptanedioate  (cytosol)
   Genes: ERR1022348.contigs.RAST.CDS.159

2. diaminopimelate decarboxylase (DAPDC), EC 4.1.1.20
   meso-2,6-Diaminoheptanedioate + proton => Carbon dioxide + L-lysine  (cytosol)
   Genes: ERR1022348.contigs.RAST.CDS.1832

3. Lysine 2,3-aminomutase (EC 5.4.3.2) (LYSAM)
   L-lysine <=> (3S)-3,6-Diaminohexanoate  (cytosol)
   Genes: ERR1022348.contigs.RAST.CDS.1654

4. L-2-Amino-6-oxopimelate conversion to 2,3,4,5-Tetrahydrodipicolinate (spontaneous) (L2A6ODs)
   L-2-Amino-6-oxopimelate => Water + proton + 2,3,4,5-Tetrahydrodipicolinate  (cytosol)

5. tetrahydrodipicolinate succinylase (THDPS), EC 2.3.1.117
   Water + Succinyl-CoA + 2,3,4,5-Tetrahydrodipicolinate => Coenzyme A + N-Succinyl-2-L-amino-6-oxoheptanedioate  (cytosol)
   Genes: ERR1022348.contigs.RAST.CDS.1454

Genes: ERR1022348.contigs.RAST.CDS.1832, ERR1022348.contigs.RAST.CDS.159, ERR1022348.contigs.RAST.CDS.1654, ERR1022348.contigs.RAST.CDS.1454